Tetrahydrofolate interconversion in Photinus pyralis

Class: One-carbon metabolism. Proteins placed by automatic annotation (unreviewed entries).

Member: methenyltetrahydrofolate cyclohydrolase (EC 3.5.4.9); formate--tetrahydrofolate ligase (EC 6.3.4.3). Genes: PPYR_00531 (A0A5N4B1S7)
  (6R)-5,10-methenyltetrahydrofolate + H2O = (6R)-10-formyltetrahydrofolate + H(+) [RHEA:23700]
  (6S)-5,6,7,8-tetrahydrofolate + formate + ATP = (6R)-10-formyltetrahydrofolate + ADP + phosphate [RHEA:20221]
Other members. Genes: PPYR_13040 (A0A1Y1N7R4), PPYR_15542 (A0A5N3ZYJ4), PPYR_13039 (A0A5N4A800)
